Organism: Paraburkholderia atlantica. Proteins placed by automatic annotation (unreviewed entries).

Sub-pathway: formate from formaldehyde (H(4)MPT route)
Step 3 of 5: methenyltetrahydromethanopterin cyclohydrolase (EC 3.5.4.27). Genes: mch (HDG40_004009, A0A7W8Q8S6)
  5,10-methenyl-5,6,7,8-tetrahydromethanopterin + H2O = N(5)-formyl-5,6,7,8-tetrahydromethanopterin + H(+) [RHEA:19053]
Step 4 of 5: formylmethanofuran--tetrahydromethanopterin N-formyltransferase (EC 2.3.1.101). Genes: ffsA (HDG40_004034, A0A7W8V7B1)
  N-formylmethanofuran + 5,6,7,8-tetrahydromethanopterin + H(+) = N(5)-formyl-5,6,7,8-tetrahydromethanopterin + methanofuran [RHEA:18061]

Pathway: formaldehyde degradation (one-carbon metabolism) in Paraburkholderia atlantica.
